GMP biosynthesis in Anaerocolumna jejuensis DSM 15929

Class: Purine metabolism. Proteins placed by automatic annotation (unreviewed entries).

Sub-pathway: GMP from XMP (L-Gln route)
Step 1 of 1: GMP synthase (glutamine-hydrolyzing) (EC 6.3.5.2). Genes: guaA (SAMN02745136_04263, A0A1M6YGU6)
  XMP + L-glutamine + ATP + H2O = GMP + L-glutamate + AMP + diphosphate + 2 H(+) [RHEA:11680]
